trans-zeatin biosynthesis

Organism: Zea mays
Source: CornCyc table of 20230103 (computationally predicted pathway/genome database)

Identifier: PWY-2681
Synonyms: trans-cytokinin biosynthesis; AMP-dependent cytokinin biosynthesis
Pathway class: Cytokinin Biosynthesis
Evidence in the reference record: computational

Summary (from the reference record of this pathway):
General Background Cytokinins play important physiological roles in plants, from promotion of cell division, to release of lateral buds from apical dominance or delay of senescence. Although their biological activity, signal transduction and metabolism have long been studied, much remains to be uncovered of their genetics and biosynthesis [PMID 11337393]. The natural cytokinins are adenine derivatives and can be classified by the configuration of their N6-side chain as either isoprenoid or aromatic cytokinins. The most prevalent cytokinins by far are those with an unsaturated isoprenoid side chain, and in particular those with a trans-hydroxylated N6-side chain, such as trans-zeatin and its derivatives. In terms of biological activity, it would seem that, at least in the plant Arabidopsis thaliana, two cytokinin species: trans-zeatin (tZ) and N6-dimethylallyladenine (iP), are considered to be active forms. By contrast, cis-zeatin (cZ) exhibits only low or no activity in this plant. It has been suggested that cis-zeatin might contribute to the synthesis of trans-zeatin through interconversion by a zeatin cis-trans-isomerase [PMID 12231873]. The biosynthesis of cis-zeatin is described in cis-zeatin biosynthesis. Multiple routes have been proposed for the biosynthesis of trans-zeatin. One pathway is described here. A second, tRNA pathway has been proposed based on the discovery that some tRNA molecules contain an isopentenyl adenosine (iPA) residue at the site adjacent to the anticodon [PMID 402938]. The modification is catalyzed by an enzyme that has been identified in various organisms including Escherichia coli [PMID 4346747], Saccharomyces cerevisiae [PMID 4311031], Lactobacillus acidophilus [PMID 809333], Homo sapiens [PMID 11111046] and Zea mays [PMID 342386]. About This Pathway The pathway thought to produce the majority of de novo cytokinins utilizes dimethylallyl diphosphate and AMP, ADP or ATP as substrates, and proceeds via the intermediate N6-(Δ2-isopentenyl)-adenosine 5'-monophosphate. The isopentenyl group of dimethylallyl diphosphate is transferred to the N6 of AMP, ADP or ATP, resulting in the production of N6-(Δ2-isopentenyl)-adenosine 5'-monophosphate, N6-(Δ2-isopentenyl)-adenosine 5'-diphosphate and N6-(Δ2-isopentenyl)-adenosine 5'-triphosphate, respectively. These reactions are catalyzed by a single enzyme, adenylate isopentenyltransferase. In Arabidopsis thaliana seven IPT genes have been identified [PMID 11313355, 11479373, 12734720]. It has been shown that an enzyme encoded by the LOG gene removes the phosphoribosyl group from N6-(Δ2-isopentenyl)-adenosine 5'-monophosphate, producing N6-dimethylallyladenine, which can be converted to the active trans-zeatin by a single hydroxylation reaction [PMID 17287810]. In addition, another hydroxylase in known to act on N6-(Δ2-isopentenyl)-adenosine 5'-monophosphate, N6-(Δ2-isopentenyl)-adenosine 5'-diphosphate and N6-(Δ2-isopentenyl)-adenosine 5'-triphosphate, converting them to trans-zeatin ribosides [PMID 15280363]. Following the removal of the phosphate groups from the di- and tri-phosphate forms, the product, trans-zeatin riboside monophosphate, is converted to the active form by the LOG-encoded phosphoribohydrolase [PMID 17287810]. Two possible sources exist for the prenyl group: the mevalonate pathway (MVA) and the methylerythritol phosphate pathway (MEP). In Arabidopsis thaliana, the plastidic MEP pathway is at the origin of the trans-zeatin species, whereas the cis-zeatin derivatives use the cytosolic MVA pathway [PMID 14726522].

Reactions in order:
1. H+ + prenyl diphosphate + ATP => N6-(Δ2-isopentenyl)-adenosine 5'-triphosphate + diphosphate (EC 2.5.1.112; RXN-4303)
   enzyme: dimethylallyl-diphosphate:ATP dimethylallyltransferase, encoded by Zm00001eb156350, Zm00001eb294970, Zm00001eb360550, Zm00001d003869
2. N6-(Δ2-isopentenyl)-adenosine 5'-triphosphate + dioxygen + a reduced [NADPH-hemoprotein reductase] => trans-zeatin riboside triphosphate + an oxidized [NADPH-hemoprotein reductase] + H2O (EC 1.14.14; RXN-4304)
   enzyme: isopentenyladenosine-5'-triphosphate-hydroxylase, encoded by Zm00001eb099270, Zm00001eb179460, Zm00001eb312250, Zm00001eb395930
3. trans-zeatin riboside triphosphate + H2O => 2 H+ + trans-zeatin riboside diphosphate + phosphate (RXN-4310)
   no enzyme is linked to this step in the database
4. prenyl diphosphate + ADP => N6-(Δ2-isopentenyl)-adenosine 5'-diphosphate + diphosphate (EC 2.5.1.112; RXN-4305)
   enzyme: dimethylallyl-diphosphate:ADP dimethylallyltransferase, encoded by Zm00001eb156350, Zm00001eb294970, Zm00001eb360550, Zm00001d003869
5. N6-(Δ2-isopentenyl)-adenosine 5'-diphosphate + dioxygen + a reduced [NADPH-hemoprotein reductase] => trans-zeatin riboside diphosphate + an oxidized [NADPH-hemoprotein reductase] + H2O (EC 1.14.14; RXN-4306)
   enzyme: isopentenyladenosine-5'-diphosphate-hydroxylase, encoded by Zm00001eb099270, Zm00001eb179460, Zm00001eb312250, Zm00001eb395930
6. trans-zeatin riboside diphosphate + H2O => H+ + trans-zeatin riboside monophosphate + phosphate (RXN-4312)
   no enzyme is linked to this step in the database
   follows step 3
7. prenyl diphosphate + AMP => N6-(Δ2-isopentenyl)-adenosine 5'-monophosphate + diphosphate (EC 2.5.1.27; RXN-4307)
   enzyme: dimethylallyl-diphosphate:AMP dimethylallyltransferase, encoded by Zm00001eb062030, Zm00001d003869, Zm00001eb095250, Zm00001eb131660, Zm00001eb156350, Zm00001eb212350, Zm00001eb294970, Zm00001eb360550
8. N6-(Δ2-isopentenyl)-adenosine 5'-monophosphate + dioxygen + a reduced [NADPH-hemoprotein reductase] => trans-zeatin riboside monophosphate + an oxidized [NADPH-hemoprotein reductase] + H2O (EC 1.14.14; RXN-4308)
   enzyme: N6-(dimethylallyl)adenosine 5'-phosphate-hydroxylase, encoded by Zm00001eb099270, Zm00001eb179460, Zm00001eb312250, Zm00001eb395930
9. trans-zeatin riboside monophosphate + H2O => trans-zeatin + D-ribofuranose 5-phosphate (RXN-4314)
   enzyme: trans-zeatin riboside monophosphate phosphoribohydrolase, encoded by Zm00001eb016630, Zm00001eb045690, Zm00001eb053840, Zm00001eb077200, Zm00001eb155240, Zm00001eb160700, Zm00001eb221650, Zm00001eb294370, Zm00001eb297400, Zm00001eb321030, Zm00001eb357450, Zm00001eb426710
   follows step 6
10. N6-(Δ2-isopentenyl)-adenosine 5'-monophosphate + H2O => D-ribofuranose 5-phosphate + N6-dimethylallyladenine (EC 3.2.2; RXN-4313)
   enzyme: N6-(Δ2-isopentenyl)-adenosine 5'-monophosphate phosphoribohydrolase, encoded by Zm00001eb016630, Zm00001eb045690, Zm00001eb053840, Zm00001eb077200, Zm00001eb155240, Zm00001eb160700, Zm00001eb221650, Zm00001eb294370, Zm00001eb297400, Zm00001eb321030, Zm00001eb357450, Zm00001eb426710
   follows step 7
11. N6-dimethylallyladenine + H2O + an oxidized electron carrier => trans-zeatin + a reduced two electron carrier (RXN-4317)
   no enzyme is linked to this step in the database

Genes (24): Zm00001eb156350, Zm00001eb294970, Zm00001eb360550, Zm00001d003869, Zm00001eb099270, Zm00001eb179460, Zm00001eb312250, Zm00001eb395930, Zm00001eb062030, Zm00001eb095250, Zm00001eb131660, Zm00001eb212350, Zm00001eb016630, Zm00001eb045690, Zm00001eb053840, Zm00001eb077200, Zm00001eb155240, Zm00001eb160700, Zm00001eb221650, Zm00001eb294370, Zm00001eb297400, Zm00001eb321030, Zm00001eb357450, Zm00001eb426710
